Organism: Gallionella capsiferriformans ES-2. Proteins placed by automatic annotation (unreviewed entries).

Sub-pathway: 2-oxobutanoate from L-threonine
Step 1 of 1: threonine ammonia-lyase (EC 4.3.1.19). Genes: ilvA (Galf_2668, D9SD66)
  L-threonine = 2-oxobutanoate + NH4(+) [RHEA:22108]

Sub-pathway: 2-oxobutanoate from pyruvate
Step 1 of 3: (R)-citramalate synthase (EC 2.3.3.21). Genes: Galf_0349 (D9SJP4)
  pyruvate + acetyl-CoA + H2O = (3R)-citramalate + CoA + H(+) [RHEA:19045]

Sub-pathway: L-isoleucine from 2-oxobutanoate
Step 1 of 4: acetolactate synthase (EC 2.2.1.6). Genes: Galf_2517 (D9SKA4), Galf_2518 (D9SKA5)
  2 pyruvate + H(+) = (2S)-2-acetolactate + CO2 [RHEA:25249]
Step 2 of 4: ketol-acid reductoisomerase (NADP(+)) (EC 1.1.1.86); ketol-acid reductoisomerase [NAD(P)(+)] (EC 1.1.1.383). Genes: ilvC (Galf_2516, D9SKA3)
  (2R)-2,3-dihydroxy-3-methylbutanoate + NADP(+) = (2S)-2-acetolactate + NADPH + H(+) [RHEA:22068]
  (2R,3R)-2,3-dihydroxy-3-methylpentanoate + NADP(+) = (S)-2-ethyl-2-hydroxy-3-oxobutanoate + NADPH + H(+) [RHEA:13493]
Step 3 of 4: dihydroxy-acid dehydratase (EC 4.2.1.9). Genes: ilvD (Galf_0296, D9SJ65)
  (2R,3R)-2,3-dihydroxy-3-methylpentanoate = (S)-3-methyl-2-oxopentanoate + H2O [RHEA:27694]
  (2R)-2,3-dihydroxy-3-methylbutanoate = 3-methyl-2-oxobutanoate + H2O [RHEA:24809]
Step 4 of 4: branched-chain-amino-acid transaminase (EC 2.6.1.42). Genes: ilvE (Galf_0516, D9SC94)
  L-valine + 2-oxoglutarate = 3-methyl-2-oxobutanoate + L-glutamate [RHEA:24813]
  L-leucine + 2-oxoglutarate = 4-methyl-2-oxopentanoate + L-glutamate [RHEA:18321]
  L-isoleucine + 2-oxoglutarate = (S)-3-methyl-2-oxopentanoate + L-glutamate [RHEA:24801]

Pathway: L-isoleucine biosynthesis (amino-acid biosynthesis) in Gallionella capsiferriformans ES-2.
